Organism: Melittangium boletus DSM 14713. Proteins placed by automatic annotation (unreviewed entries).

Sub-pathway: (S)-tetrahydrodipicolinate from L-aspartate
Step 1 of 4: aspartate kinase (EC 2.7.2.4). Genes: MEBOL_005896 (A0A250IMB9), MEBOL_006725 (A0A250IQN6)
  L-aspartate + ATP = 4-phospho-L-aspartate + ADP [RHEA:23776]
Step 3 of 4: 4-hydroxy-tetrahydrodipicolinate synthase (EC 4.3.3.7). Genes: dapA (MEBOL_001625, A0A250I8I1)
  L-aspartate 4-semialdehyde + pyruvate = (2S,4S)-4-hydroxy-2,3,4,5-tetrahydrodipicolinate + H2O + H(+) [RHEA:34171]
Step 4 of 4: 4-hydroxy-tetrahydrodipicolinate reductase (EC 1.17.1.8). Genes: dapB (MEBOL_001624, A0A250IAF8)
  (S)-2,3,4,5-tetrahydrodipicolinate + NADP(+) + H2O = (2S,4S)-4-hydroxy-2,3,4,5-tetrahydrodipicolinate + NADPH + H(+) [RHEA:35331]
  (S)-2,3,4,5-tetrahydrodipicolinate + NAD(+) + H2O = (2S,4S)-4-hydroxy-2,3,4,5-tetrahydrodipicolinate + NADH + H(+) [RHEA:35323]

Sub-pathway: DL-2,6-diaminopimelate from LL-2,6-diaminopimelate
Step 1 of 1: diaminopimelate epimerase (EC 5.1.1.7). Genes: dapF (MEBOL_005697, A0A250IM13)
  (2S,6S)-2,6-diaminopimelate = meso-2,6-diaminopimelate [RHEA:15393]

Sub-pathway: L-lysine from DL-2,6-diaminopimelate
Step 1 of 1: diaminopimelate decarboxylase (EC 4.1.1.20). Genes: lysA (MEBOL_001626, A0A250IAE5)
  meso-2,6-diaminopimelate + H(+) = L-lysine + CO2 [RHEA:15101]

Not placed at a step:
Other members. Genes: MEBOL_000116 (A0A250I677)

Pathway: L-lysine biosynthesis via DAP pathway (amino-acid biosynthesis) in Melittangium boletus DSM 14713.
